Organism: Sulfurimonas sediminis. Proteins placed by automatic annotation (unreviewed entries).

Sub-pathway: FMN from riboflavin (ATP route)
Step 1 of 1: riboflavin kinase (EC 2.7.1.26); FAD synthase (EC 2.7.7.2). Genes: FJR45_08085 (A0A7M1B590)
  riboflavin + ATP = FMN + ADP + H(+) [RHEA:14357]
  FMN + ATP + H(+) = FAD + diphosphate [RHEA:17237]

Pathway: FMN biosynthesis (cofactor biosynthesis) in Sulfurimonas sediminis.
